A KEGG organism pathway
Organism: Paenibacillus ihbetae (Prokaryotes > Bacteria > Bacilli > Paenibacillus)
Projected from a reference pathway through KEGG orthologs, so not all of it need apply to this organism.
Only part of this genome's gene assignments is listed here.

Genes:
BBD41_17030: DNA ligase (NAD(+)) LigA [K01972; EC 6.5.1.2]
BBD41_14440: replicative DNA helicase [K02314; EC 5.6.2.3]
BBD41_06040: DNA primase [K02316; EC 2.7.7.101]
BBD41_21100: DNA polymerase I [K02335; EC 2.7.7.7]
BBD41_20980: DNA polymerase III subunit alpha [K02337; EC 2.7.7.7]
BBD41_14235: DNA polymerase III subunit beta [K02338; EC 2.7.7.7]
BBD41_06260: DNA polymerase III subunit delta [K02340; EC 2.7.7.7]
BBD41_14145: DNA polymerase III subunit delta' [K02341; EC 2.7.7.7]
BBD41_22445: DNA polymerase III subunit epsilon [K02342; EC 2.7.7.7]
BBD41_13555: DNA polymerase III subunit gamma/tau [K02343; EC 2.7.7.7]
BBD41_03305: single-stranded DNA-binding protein [K03111]
BBD41_14360: single-stranded DNA-binding protein [K03111]
BBD41_17845: ribonuclease H [K03469; EC 3.1.26.4]
BBD41_24430: ribonuclease HII [K03470; EC 3.1.26.4]
polC (BBD41_24780): PolC-type DNA polymerase III [K03763; EC 2.7.7.7]

The pathway described above: DNA replication - Paenibacillus ihbetae
KEGG pathway pib03030
Class: Genetic Information Processing > Replication and repair

A complex network of interacting proteins and enzymes is required for DNA replication. Generally, DNA replication follows a multistep enzymatic pathway. At the DNA replication fork, a DNA helicase (DnaB or MCM complex) precedes the DNA synthetic machinery and unwinds the duplex parental DNA in cooperation with the SSB or RPA. On the leading strand, replication occurs continuously in a 5 to 3 direction, whereas on the lagging strand, DNA replication occurs discontinuously by synthesis and joining of short Okazaki fragments. In prokaryotes, the leading strand replication apparatus consists of a DNA polymerase (pol III core), a sliding clamp (beta), and a clamp loader (gamma delta complex). The DNA primase (DnaG) is needed to form RNA primers. Normally, during replication of the lagging-strand DNA template, an RNA primer is removed either by an RNase H or by the 5 to 3 exonuclease activity of DNA pol I, and the DNA ligase joins the Okazaki fragments. In eukaryotes, three DNA polymerases (alpha, delta, and epsilon) have been identified. DNA primase forms a permanent complex with DNA polymerase alpha. PCNA and RFC function as a clamp and a clamp loader. FEN 1 and RNase H1 remove the RNA from the Okazaki fragments and DNA ligase I joins the DNA.
